L-histidine biosynthesis in Pistricoccus aurantiacus

Class: Amino-acid biosynthesis. Proteins placed by automatic annotation (unreviewed entries).

Sub-pathway: L-histidine from 5-phospho-alpha-D-ribose 1-diphosphate
Step 1 of 9: ATP phosphoribosyltransferase (EC 2.4.2.17). Genes: hisG (FGL86_14720, A0A5B8SVQ9)
  1-(5-phospho-beta-D-ribosyl)-ATP + diphosphate = 5-phospho-alpha-D-ribose 1-diphosphate + ATP [RHEA:18473]
Step 2 of 9: phosphoribosyl-ATP diphosphatase (EC 3.6.1.31). Genes: hisE (FGL86_06775, A0A5B8SVQ4)
  1-(5-phospho-beta-D-ribosyl)-ATP + H2O = 1-(5-phospho-beta-D-ribosyl)-5'-AMP + diphosphate + H(+) [RHEA:22828]
Step 3 of 9: phosphoribosyl-AMP cyclohydrolase (EC 3.5.4.19); phosphoribosyl-ATP diphosphatase (EC 3.6.1.31). Genes: hisI (FGL86_13445, A0A5B8SYT6)
  1-(5-phospho-beta-D-ribosyl)-5'-AMP + H2O = 1-(5-phospho-beta-D-ribosyl)-5-[(5-phospho-beta-D-ribosylamino)methylideneamino]imidazole-4-carboxamide [RHEA:20049]
  1-(5-phospho-beta-D-ribosyl)-ATP + H2O = 1-(5-phospho-beta-D-ribosyl)-5'-AMP + diphosphate + H(+) [RHEA:22828]
Step 4 of 9: 1-(5-phosphoribosyl)-5-[(5-phosphoribosylamino)methylideneamino]imidazole-4-carboxamide isomerase (EC 5.3.1.16). Genes: hisA (FGL86_05565, A0A5B8SV93)
  1-(5-phospho-beta-D-ribosyl)-5-[(5-phospho-beta-D-ribosylamino)methylideneamino]imidazole-4-carboxamide = 5-[(5-phospho-1-deoxy-D-ribulos-1-ylimino)methylamino]-1-(5-phospho-beta-D-ribosyl)imidazole-4-carboxamide [RHEA:15469]
Step 5 of 9: imidazole glycerol-phosphate synthase (EC 4.3.2.10). Genes: hisF (FGL86_05560, A0A5B8SRN3)
  5-[(5-phospho-1-deoxy-D-ribulos-1-ylimino)methylamino]-1-(5-phospho-beta-D-ribosyl)imidazole-4-carboxamide + L-glutamine = D-erythro-1-(imidazol-4-yl)glycerol 3-phosphate + 5-amino-1-(5-phospho-beta-D-ribosyl)imidazole-4-carboxamide + L-glutamate + H(+) [RHEA:24793]
Step 5 of 9: imidazole glycerol-phosphate synthase (EC 4.3.2.10); glutaminase (EC 3.5.1.2). Genes: hisH (FGL86_05570, A0A5B8SNH7)
  5-[(5-phospho-1-deoxy-D-ribulos-1-ylimino)methylamino]-1-(5-phospho-beta-D-ribosyl)imidazole-4-carboxamide + L-glutamine = D-erythro-1-(imidazol-4-yl)glycerol 3-phosphate + 5-amino-1-(5-phospho-beta-D-ribosyl)imidazole-4-carboxamide + L-glutamate + H(+) [RHEA:24793]
  L-glutamine + H2O = L-glutamate + NH4(+) [RHEA:15889]
Step 6 of 9: imidazoleglycerol-phosphate dehydratase (EC 4.2.1.19). Genes: hisB (FGL86_05575, A0A5B8SV84)
  D-erythro-1-(imidazol-4-yl)glycerol 3-phosphate = 3-(imidazol-4-yl)-2-oxopropyl phosphate + H2O [RHEA:11040]
Step 7 of 9: histidinol-phosphate transaminase (EC 2.6.1.9). Genes: hisC (FGL86_05225, A0A5B8SV48)
  L-histidinol phosphate + 2-oxoglutarate = 3-(imidazol-4-yl)-2-oxopropyl phosphate + L-glutamate [RHEA:23744]
Step 9 of 9: histidinol dehydrogenase (EC 1.1.1.23). Genes: hisD (FGL86_14715, A0A5B8SU25)
  L-histidinol + 2 NAD(+) + H2O = L-histidine + 2 NADH + 3 H(+) [RHEA:20641]

Not placed at a step:
Other members. Genes: hisZ (FGL86_16350, A0A5B8SVL7)
